Flavobacterium_frigidarium_S12_bc09_testmultiplegenomes (TheMEMOLab/SalmonMicrobialGenomeAtlas_SMGA): Purine metabolism
Organism: Flavobacterium frigidarium
65 reactions and 46 genes.
The model file names no subsystems; reactions are grouped by the subsystem or pathway that their identifiers have in BiGG, VMH, KEGG or MetaCyc, so a group may be only a fragment of its pathway.

reaction | equation | compartment | EC | gene rule | PMID
R_rxn00063: ATP diphosphohydrolase diphosphate forming | ATP + H2O -> 2 H+ + Diphosphate + AMP | cytosol | 3.6.1.8 | Flavobacterium_frigidarium_S12_bc09__testmultiplegenomes.RAST.CDS.982 | -
R_rxn00065: ATP diphosphate lyase cyclizing 3 5 cyclic AMP forming | ATP -> H+ + Diphosphate + CAMP | cytosol | 4.6.1.1 | Flavobacterium_frigidarium_S12_bc09__testmultiplegenomes.RAST.CDS.3163 | -
R_rxn00140: adenosine 3 5 phosphate 5 nucleotidohydrolase | H2O + CAMP <-> H+ + AMP | cytosol | 3.1.4.17, 3.1.4.53 | Flavobacterium_frigidarium_S12_bc09__testmultiplegenomes.RAST.CDS.26 or Flavobacterium_frigidarium_S12_bc09__testmultiplegenomes.RAST.CDS.27 | -
R_rxn00097: ATP AMP phosphotransferase | ATP + H+ + AMP <-> 2 ADP | cytosol | 2.7.4.3 | Flavobacterium_frigidarium_S12_bc09__testmultiplegenomes.RAST.CDS.2730 | -
R_rxn00132: Adenosine 5 monophosphate phosphohydrolase | H2O + AMP -> Phosphate + Adenosine | cytosol | 3.1.3.5 | Flavobacterium_frigidarium_S12_bc09__testmultiplegenomes.RAST.CDS.2855 or (Flavobacterium_frigidarium_S12_bc09__testmultiplegenomes.RAST.CDS.1097 or Flavobacterium_frigidarium_S12_bc09__testmultiplegenomes.RAST.CDS.1096) | -
R_rxn01137: Adenosine aminohydrolase | H2O + H+ + Adenosine -> Ammonium + Inosine | cytosol | 3.5.4.4 | Flavobacterium_frigidarium_S12_bc09__testmultiplegenomes.RAST.CDS.1081 | -
R_rxn01358: inosine phosphate alpha D ribosyltransferase | Phosphate + Inosine <-> Hypoxanthine + Alpha-D-Ribose 1-phosphate | cytosol | 2.4.2.1, 2.4.2.15 | Flavobacterium_frigidarium_S12_bc09__testmultiplegenomes.RAST.CDS.1514 or Flavobacterium_frigidarium_S12_bc09__testmultiplegenomes.RAST.CDS.2564 | -
R_rxn00836: IMP diphosphate phospho D ribosyltransferase | 5-Phospho-alpha-D-ribose 1-diphosphate + Hypoxanthine -> H+ + Diphosphate + IMP | cytosol | 2.4.2.8 | Flavobacterium_frigidarium_S12_bc09__testmultiplegenomes.RAST.CDS.2731 | -
R_rxn00831: Inosine 5 monophosphate phosphohydrolase | H2O + IMP -> Phosphate + Inosine | cytosol | 3.1.3.5, 3.1.3.99 | Flavobacterium_frigidarium_S12_bc09__testmultiplegenomes.RAST.CDS.2855 or (Flavobacterium_frigidarium_S12_bc09__testmultiplegenomes.RAST.CDS.1097 or Flavobacterium_frigidarium_S12_bc09__testmultiplegenomes.RAST.CDS.1096) or Flavobacterium_frigidarium_S12_bc09__testmultiplegenomes.RAST.CDS.3012 | -
R_rxn00832: IMP 1 2 hydrolase decyclizing | H2O + IMP <-> 5-Formamido-1-(5-phospho-D-ribosyl)imidazole-4-carboxamide | cytosol | 2.1.2.3, 3.5.4.10 | Flavobacterium_frigidarium_S12_bc09__testmultiplegenomes.RAST.CDS.2846 | -
R_rxn03137: 10 Formyltetrahydrofolate 5 phosphoribosyl 5 amino 4 imidazolecarboxamide formyltransferase | 10-Formyltetrahydrofolate + 5-Amino-1-(5-Phospho-D-ribosyl)imidazole-4-carboxamide <-> 5,6,7,8-Tetrahydrofolate + 5-Formamido-1-(5-phospho-D-ribosyl)imidazole-4-carboxamide | cytosol | 2.1.2.3 | Flavobacterium_frigidarium_S12_bc09__testmultiplegenomes.RAST.CDS.2846 | -
R_rxn03004: 10 Formyltetrahydrofolate 5 phosphoribosylglycinamide formyltransferase | 10-Formyltetrahydrofolate + N1-(5-Phospho-D-ribosyl)glycinamide <-> H+ + 5,6,7,8-Tetrahydrofolate + N2-Formyl-N1-(5-phospho-D-ribosyl)glycinamide | cytosol | 2.1.2.2 | Flavobacterium_frigidarium_S12_bc09__testmultiplegenomes.RAST.CDS.100 | -
R_rxn03084: 5 Phosphoribosylformylglycinamide L glutamine amido ligase ADP forming | ATP + H2O + L-Glutamine + N2-Formyl-N1-(5-phospho-D-ribosyl)glycinamide -> H+ + ADP + Phosphate + L-Glutamate + 2-(Formamido)-N1-(5-phospho-D-ribosyl)acetamidine | cytosol | 6.3.5.3 | Flavobacterium_frigidarium_S12_bc09__testmultiplegenomes.RAST.CDS.2261 and Flavobacterium_frigidarium_S12_bc09__testmultiplegenomes.RAST.CDS.2261 | -
R_rxn02937: 2 Formamido N1 5 phosphoribosylacetamidine cyclo ligase ADP forming | ATP + 2-(Formamido)-N1-(5-phospho-D-ribosyl)acetamidine -> H+ + ADP + Phosphate + 5-amino-1-(5-phospho-D-ribosyl)imidazole | cytosol | 6.3.3.1 | Flavobacterium_frigidarium_S12_bc09__testmultiplegenomes.RAST.CDS.2370 | -
R_rxn05114: 5 amino 1 5 phospho D ribosylimidazole carbon dioxide ligase ADP forming | ATP + Bicarbonate + 5-amino-1-(5-phospho-D-ribosyl)imidazole -> H+ + ADP + Phosphate + 5-phosphoribosyl-5-carboxyaminoimidazole | cytosol | 6.3.4.18 | Flavobacterium_frigidarium_S12_bc09__testmultiplegenomes.RAST.CDS.2735 | -
R_rxn05115: 5 carboxyamino 1 5 phospho D ribosylimidazole carboxymutase | 5-phosphoribosyl-5-carboxyaminoimidazole <-> 5-amino-1-(5-phospho-D-ribosyl)imidazole-4-carboxylate | cytosol | 5.4.99.18 | Flavobacterium_frigidarium_S12_bc09__testmultiplegenomes.RAST.CDS.2736 | -
R_rxn03147: 1 5 Phosphoribosyl 5 amino 4 carboxyimidazole L aspartate ligase ADP forming | ATP + L-Aspartate + 5-amino-1-(5-phospho-D-ribosyl)imidazole-4-carboxylate -> H+ + ADP + Phosphate + (S)-2-[5-Amino-1-(5-phospho-D-ribosyl)imidazole-4-carboxamido]succinate | cytosol | 6.3.2.6 | Flavobacterium_frigidarium_S12_bc09__testmultiplegenomes.RAST.CDS.2986 | -
R_rxn03136: 1 5 Phosphoribosyl 5 amino 4 N succinocarboxamide imidazole AMP lyase | (S)-2-[5-Amino-1-(5-phospho-D-ribosyl)imidazole-4-carboxamido]succinate <-> H+ + Fumarate + 5-Amino-1-(5-Phospho-D-ribosyl)imidazole-4-carboxamide | cytosol | 4.3.2.2 | Flavobacterium_frigidarium_S12_bc09__testmultiplegenomes.RAST.CDS.800 | -
R_rxn03039: 1 5 Phosphoribosyl 5 amino 4 imidazolecarboxamide pyrophosphate phosphoribosyltransferase | H+ + Diphosphate + 5-Amino-1-(5-Phospho-D-ribosyl)imidazole-4-carboxamide <-> 5-Phospho-alpha-D-ribose 1-diphosphate + 5a4icamide | cytosol | 2.4.2.7 | Flavobacterium_frigidarium_S12_bc09__testmultiplegenomes.RAST.CDS.1278 | -
R_rxn00139: AMP diphosphate phospho D ribosyltransferase | 5-Phospho-alpha-D-ribose 1-diphosphate + Adenine -> H+ + Diphosphate + AMP | cytosol | 2.4.2.7, 2.4.2.8 | Flavobacterium_frigidarium_S12_bc09__testmultiplegenomes.RAST.CDS.1278 | -
R_rxn00790: 5 phosphoribosylamine diphosphate phospho alpha D ribosyltransferase glutamate amidating | H2O + L-Glutamine + 5-Phospho-alpha-D-ribose 1-diphosphate -> H+ + Diphosphate + L-Glutamate + 5-Phospho-beta-D-ribosylamine | cytosol | 2.4.2.14 | Flavobacterium_frigidarium_S12_bc09__testmultiplegenomes.RAST.CDS.103 | -
R_rxn02895: 5 Phospho D ribosylamine glycine ligase ADP forming | ATP + Glycine + 5-Phospho-beta-D-ribosylamine -> H+ + ADP + Phosphate + N1-(5-Phospho-D-ribosyl)glycinamide | cytosol | 6.3.4.13 | Flavobacterium_frigidarium_S12_bc09__testmultiplegenomes.RAST.CDS.3281 | -
R_rxn00915: GMP diphosphate 5 phospho alpha D ribosyltransferase | 5-Phospho-alpha-D-ribose 1-diphosphate + Guanine -> H+ + Diphosphate + GMP | cytosol | 2.4.2.22, 2.4.2.7, 2.4.2.8 | Flavobacterium_frigidarium_S12_bc09__testmultiplegenomes.RAST.CDS.2731 | -
R_rxn00239: ATP GMP phosphotransferase | ATP + H+ + GMP <-> ADP + GDP | cytosol | 2.7.4.8 | Flavobacterium_frigidarium_S12_bc09__testmultiplegenomes.RAST.CDS.54 | -
R_rxn00913: Guanosine 5 monophosphate phosphohydrolase | H2O + GMP -> Phosphate + Guanosine | cytosol | 3.1.3.5 | Flavobacterium_frigidarium_S12_bc09__testmultiplegenomes.RAST.CDS.2855 or (Flavobacterium_frigidarium_S12_bc09__testmultiplegenomes.RAST.CDS.1097 or Flavobacterium_frigidarium_S12_bc09__testmultiplegenomes.RAST.CDS.1096) or Flavobacterium_frigidarium_S12_bc09__testmultiplegenomes.RAST.CDS.3012 | -
R_rxn01548: guanosine phosphate alpha D ribosyltransferase | Phosphate + Guanosine <-> Guanine + Alpha-D-Ribose 1-phosphate | cytosol | 2.4.2.1, 2.4.2.15 | Flavobacterium_frigidarium_S12_bc09__testmultiplegenomes.RAST.CDS.2564 or Flavobacterium_frigidarium_S12_bc09__testmultiplegenomes.RAST.CDS.1514 | -
R_rxn01446: Deoxyguanosine orthophosphate ribosyltransferase | Phosphate + Deoxyguanosine <-> Guanine + 2-Deoxy-D-ribose 1-phosphate | cytosol | 2.4.2.1, 2.4.2.4 | Flavobacterium_frigidarium_S12_bc09__testmultiplegenomes.RAST.CDS.1514 or Flavobacterium_frigidarium_S12_bc09__testmultiplegenomes.RAST.CDS.2564 | -
R_rxn01859: Deoxyadenosine orthophosphate ribosyltransferase | Phosphate + Deoxyadenosine <-> Adenine + 2-Deoxy-D-ribose 1-phosphate | cytosol | 2.4.2.1 | Flavobacterium_frigidarium_S12_bc09__testmultiplegenomes.RAST.CDS.2564 or Flavobacterium_frigidarium_S12_bc09__testmultiplegenomes.RAST.CDS.1514 | -
R_rxn01985: Deoxyinosine orthophosphate ribosyltransferase | Phosphate + Deoxyinosine <-> Hypoxanthine + 2-Deoxy-D-ribose 1-phosphate | cytosol | 2.4.2.1, 2.4.2.4 | Flavobacterium_frigidarium_S12_bc09__testmultiplegenomes.RAST.CDS.1514 or Flavobacterium_frigidarium_S12_bc09__testmultiplegenomes.RAST.CDS.2564 | -
R_rxn01297: hypoxanthine NAD plus oxidoreductase | H2O + NAD+ + Hypoxanthine <-> H+ + NADH + Xanthine | cytosol | 1.17.1.4 | Flavobacterium_frigidarium_S12_bc09__testmultiplegenomes.RAST.CDS.2997 or Flavobacterium_frigidarium_S12_bc09__testmultiplegenomes.RAST.CDS.2993 | -
R_rxn01522: xanthine NAD plus oxidoreductase | H2O + NAD+ + Xanthine -> H+ + NADH + Urate | cytosol | 1.1.1.204, 1.17.1.4 | Flavobacterium_frigidarium_S12_bc09__testmultiplegenomes.RAST.CDS.2993 or Flavobacterium_frigidarium_S12_bc09__testmultiplegenomes.RAST.CDS.2997 | -
R_rxn01649: Xanthosine orthophosphate ribosyltransferase | Phosphate + Xanthosine <-> Alpha-D-Ribose 1-phosphate + Xanthine | cytosol | 2.4.2.-, 2.4.2.1 | Flavobacterium_frigidarium_S12_bc09__testmultiplegenomes.RAST.CDS.1514 or Flavobacterium_frigidarium_S12_bc09__testmultiplegenomes.RAST.CDS.2564 | -
R_rxn01138: Adenosine phosphate alpha D ribosyltransferase | Phosphate + Adenosine <-> Adenine + Alpha-D-Ribose 1-phosphate | cytosol | 2.4.2.1 | Flavobacterium_frigidarium_S12_bc09__testmultiplegenomes.RAST.CDS.2564 or Flavobacterium_frigidarium_S12_bc09__testmultiplegenomes.RAST.CDS.1514 | -
R_rxn00800: N6 1 2 dicarboxyethylAMP AMP lyase fumarate forming | N6-(1,2-Dicarboxyethyl)-AMP <-> AMP + Fumarate | cytosol | 4.3.2.2 | Flavobacterium_frigidarium_S12_bc09__testmultiplegenomes.RAST.CDS.800 or Flavobacterium_frigidarium_S12_bc09__testmultiplegenomes.RAST.CDS.800 | -
R_rxn00834: IMP NAD plus oxidoreductase | H2O + NAD+ + IMP <-> H+ + NADH + Xanthosine 5'-phosphate | cytosol | 1.1.1.205 | Flavobacterium_frigidarium_S12_bc09__testmultiplegenomes.RAST.CDS.798 | -
R_rxn00917: Xanthosine 5 phosphate L glutamine amido ligase AMP forming | ATP + H2O + L-Glutamine + Xanthosine 5'-phosphate -> 3 H+ + Diphosphate + AMP + L-Glutamate + GMP | cytosol | 6.3.5.2 | Flavobacterium_frigidarium_S12_bc09__testmultiplegenomes.RAST.CDS.2358 or Flavobacterium_frigidarium_S12_bc09__testmultiplegenomes.RAST.CDS.2358 | -
R_rxn01961: Xanthosine 5 phosphate phosphohydrolase | H2O + Xanthosine 5'-phosphate -> Phosphate + Xanthosine | cytosol | 3.1.3.5 | Flavobacterium_frigidarium_S12_bc09__testmultiplegenomes.RAST.CDS.2855 or (Flavobacterium_frigidarium_S12_bc09__testmultiplegenomes.RAST.CDS.1097 or Flavobacterium_frigidarium_S12_bc09__testmultiplegenomes.RAST.CDS.1096) or Flavobacterium_frigidarium_S12_bc09__testmultiplegenomes.RAST.CDS.3012 | -
R_rxn00838: IMP L aspartate ligase GDP forming | GTP + L-Aspartate + IMP -> 2 H+ + Phosphate + GDP + N6-(1,2-Dicarboxyethyl)-AMP | cytosol | 6.3.4.4 | Flavobacterium_frigidarium_S12_bc09__testmultiplegenomes.RAST.CDS.717 | -
R_rxn00237: ATP GDP phosphotransferase | ATP + GDP <-> ADP + GTP | cytosol | 2.7.4.6 | Flavobacterium_frigidarium_S12_bc09__testmultiplegenomes.RAST.CDS.2347 | -
R_rxn00241: GTP phosphohydrolase | H2O + GTP -> H+ + Phosphate + GDP | cytosol | 3.6.1.15, 3.6.1.5, 3.6.5.1 | Flavobacterium_frigidarium_S12_bc09__testmultiplegenomes.RAST.CDS.2794 | -
R_rxn00242: guanosine 3 5 bisdiphosphate 3 diphosphohydrolase | H2O + Guanosine 3',5'-bis(diphosphate) -> Diphosphate + GDP | cytosol | 3.1.7.2 | Flavobacterium_frigidarium_S12_bc09__testmultiplegenomes.RAST.CDS.719 | -
R_rxn00301: GTP diphosphohydrolase diphosphate forming | H2O + GTP -> 2 H+ + Diphosphate + GMP | cytosol | 3.6.1.19, 3.6.1.8 | Flavobacterium_frigidarium_S12_bc09__testmultiplegenomes.RAST.CDS.982 | -
R_rxn00303: ATP GTP 3 diphosphotransferase | ATP + GTP -> 2 H+ + AMP + Guanosine 3'-diphosphate 5'-triphosphate | cytosol | 2.7.6.5 | Flavobacterium_frigidarium_S12_bc09__testmultiplegenomes.RAST.CDS.719 | -
R_rxn00304: GTP pyruvate 2 O phosphotransferase | Pyruvate + GTP -> H+ + Phosphoenolpyruvate + GDP | cytosol | 2.7.1.40 | Flavobacterium_frigidarium_S12_bc09__testmultiplegenomes.RAST.CDS.95 | -
R_rxn00840: dATP pyruvate 2 O phosphotransferase | Pyruvate + DATP <-> H+ + Phosphoenolpyruvate + DADP | cytosol | 2.7.1.40 | Flavobacterium_frigidarium_S12_bc09__testmultiplegenomes.RAST.CDS.95 | -
R_rxn00839: ATP dADP phosphotransferase | ATP + DADP <-> ADP + DATP | cytosol | 2.7.4.6 | Flavobacterium_frigidarium_S12_bc09__testmultiplegenomes.RAST.CDS.2347 | -
R_rxn01127: ATP dAMP phosphotransferase | ATP + H+ + DAMP <-> ADP + DADP | cytosol | 2.7.4.11, 2.7.4.3 | Flavobacterium_frigidarium_S12_bc09__testmultiplegenomes.RAST.CDS.2730 | -
R_rxn01354: dGTP pyruvate 2 O phosphotransferase | Pyruvate + DGTP <-> H+ + Phosphoenolpyruvate + DGDP | cytosol | 2.7.1.40 | Flavobacterium_frigidarium_S12_bc09__testmultiplegenomes.RAST.CDS.95 | -
R_rxn01353: ATP dGDP phosphotransferase | ATP + DGDP <-> ADP + DGTP | cytosol | 2.7.4.6 | Flavobacterium_frigidarium_S12_bc09__testmultiplegenomes.RAST.CDS.2347 | -
R_rxn01351: 2 Deoxyguanosine 5 triphosphate diphosphohydrolase | H2O + DGTP -> 2 H+ + Diphosphate + DGMP | cytosol | 3.6.1.-, 3.6.1.19 | Flavobacterium_frigidarium_S12_bc09__testmultiplegenomes.RAST.CDS.982 | -
R_rxn01445: 2 Deoxyguanosine 5 monophosphate phosphohydrolase | H2O + DGMP -> Phosphate + Deoxyguanosine | cytosol | 3.1.3.5 | Flavobacterium_frigidarium_S12_bc09__testmultiplegenomes.RAST.CDS.3012 or Flavobacterium_frigidarium_S12_bc09__testmultiplegenomes.RAST.CDS.2855 or (Flavobacterium_frigidarium_S12_bc09__testmultiplegenomes.RAST.CDS.1096 or Flavobacterium_frigidarium_S12_bc09__testmultiplegenomes.RAST.CDS.1097) | -
R_rxn01444: ATP deoxyguanosine 5 phosphotransferase | ATP + Deoxyguanosine -> H+ + ADP + DGMP | cytosol | 2.7.1.113 | (Flavobacterium_frigidarium_S12_bc09__testmultiplegenomes.RAST.CDS.453 or Flavobacterium_frigidarium_S12_bc09__testmultiplegenomes.RAST.CDS.2825) and (Flavobacterium_frigidarium_S12_bc09__testmultiplegenomes.RAST.CDS.453 or Flavobacterium_frigidarium_S12_bc09__testmultiplegenomes.RAST.CDS.2825) | -
R_rxn01509: ATP dGMP phosphotransferase | ATP + H+ + DGMP <-> ADP + DGDP | cytosol | 2.7.4.12, 2.7.4.8 | Flavobacterium_frigidarium_S12_bc09__testmultiplegenomes.RAST.CDS.54 | -
R_rxn00379: ATP sulfate adenylyltransferase | ATP + Sulfate <-> Diphosphate + Adenosine 5'-phosphosulfate | cytosol | 2.7.7.4 | (Flavobacterium_frigidarium_S12_bc09__testmultiplegenomes.RAST.CDS.2813 or Flavobacterium_frigidarium_S12_bc09__testmultiplegenomes.RAST.CDS.2814) or Flavobacterium_frigidarium_S12_bc09__testmultiplegenomes.RAST.CDS.2811 | -
R_rxn00515: ATP IDP phosphotransferase | ATP + IDP <-> ADP + ITP | cytosol | 2.7.4.6 | Flavobacterium_frigidarium_S12_bc09__testmultiplegenomes.RAST.CDS.2347 | -
R_rxn00514: Inosine 5 triphosphate pyrophosphohydrolase | H2O + ITP -> 2 H+ + Diphosphate + IMP | cytosol | 3.6.1.-, 3.6.1.19, 3.6.1.8 | Flavobacterium_frigidarium_S12_bc09__testmultiplegenomes.RAST.CDS.860 | -
R_rxn01962: XTP pyrophosphohydrolase | H2O + XTP -> 2 H+ + Diphosphate + Xanthosine 5'-phosphate | cytosol | 3.6.1.-, 3.6.1.19, 3.6.1.66 | Flavobacterium_frigidarium_S12_bc09__testmultiplegenomes.RAST.CDS.860 | -
R_rxn02517: ATP dIDP phosphotransferase | ATP + DIDP; 2'-deoxyinosine-5'-diphosphate(3-) <-> ADP + DITP(4-) | cytosol | 2.7.4.6 | Flavobacterium_frigidarium_S12_bc09__testmultiplegenomes.RAST.CDS.2347 | -
R_rxn02518: 2 Deoxyinosine 5 triphosphate pyrophosphohydrolase | H2O + DITP(4-) -> 2 H+ + Diphosphate + DIMP C10H12N4O7P | cytosol | 3.6.1.-, 3.6.1.19 | Flavobacterium_frigidarium_S12_bc09__testmultiplegenomes.RAST.CDS.860 | -
R_rxn04457: R06605 | 5hxudidzcba -> CO2 + alltn_R | cytosol | - | unknown gene | -
R_rxn05231: 2 Deoxyadenosine 5 diphosphate oxidized thioredoxin 2 oxidoreductase | ADP + Reduced thioredoxin -> H2O + DADP + Oxidized thioredoxin | cytosol | 1.17.4.1 | Flavobacterium_frigidarium_S12_bc09__testmultiplegenomes.RAST.CDS.279 or Flavobacterium_frigidarium_S12_bc09__testmultiplegenomes.RAST.CDS.280 | -
R_rxn05233: 2 Deoxyguanosine 5 diphosphate oxidized thioredoxin 2 oxidoreductase | GDP + Reduced thioredoxin -> H2O + DGDP + Oxidized thioredoxin | cytosol | 1.17.4.1 | (Flavobacterium_frigidarium_S12_bc09__testmultiplegenomes.RAST.CDS.3016 or Flavobacterium_frigidarium_S12_bc09__testmultiplegenomes.RAST.CDS.288 or Flavobacterium_frigidarium_S12_bc09__testmultiplegenomes.RAST.CDS.1165 or Flavobacterium_frigidarium_S12_bc09__testmultiplegenomes.RAST.CDS.2146) or Flavobacterium_frigidarium_S12_bc09__testmultiplegenomes.RAST.CDS.279 or Flavobacterium_frigidarium_S12_bc09__testmultiplegenomes.RAST.CDS.280 | -
R_rxn01507: 2 Deoxyadenosine 5 monophosphate phosphohydrolase | H2O + DAMP -> Phosphate + Deoxyadenosine | cytosol | 3.1.3.5 | (Flavobacterium_frigidarium_S12_bc09__testmultiplegenomes.RAST.CDS.1096 or Flavobacterium_frigidarium_S12_bc09__testmultiplegenomes.RAST.CDS.1097) or Flavobacterium_frigidarium_S12_bc09__testmultiplegenomes.RAST.CDS.2855 or Flavobacterium_frigidarium_S12_bc09__testmultiplegenomes.RAST.CDS.3012 | -
R_rxn01508: ATP deoxyadenosine 5 phosphotransferase | ATP + Deoxyadenosine -> H+ + ADP + DAMP | cytosol | 2.7.1.76 | (Flavobacterium_frigidarium_S12_bc09__testmultiplegenomes.RAST.CDS.2825 or Flavobacterium_frigidarium_S12_bc09__testmultiplegenomes.RAST.CDS.453) and (Flavobacterium_frigidarium_S12_bc09__testmultiplegenomes.RAST.CDS.453 or Flavobacterium_frigidarium_S12_bc09__testmultiplegenomes.RAST.CDS.2825) | -
R_rxn01858: Deoxyadenosine aminohydrolase | H2O + H+ + Deoxyadenosine -> Ammonium + Deoxyinosine | cytosol | 3.5.4.4 | Flavobacterium_frigidarium_S12_bc09__testmultiplegenomes.RAST.CDS.1081 | -